A KEGG organism pathway
Organism: Leucobacter rhizosphaerae (Prokaryotes > Bacteria > Actinomycetota > Leucobacter)
The steps and any description are KEGG's general ones. This genome's genes are matched to them by orthology.

## Reaction sequence 1
1. UDP => dUDP. dUDP + Thioredoxin disulfide + H2O <=> Thioredoxin + UDP (R02018, EC 1.17.4.1). Catalysed by ribonucleoside-diphosphate reductase alpha chain: nrdE (MUN76_11815); ribonucleoside-diphosphate reductase beta chain: nrdF (MUN76_11820).
2. dUDP <=> dUTP. ATP + dUDP <=> ADP + dUTP (R02331, EC 2.7.4.6). Catalysed by nucleoside-diphosphate kinase: ndk (MUN76_02905).
3. dUTP => dUMP. dUTP + H2O <=> dUMP + Diphosphate (R02100, EC 3.6.1.23). Catalysed by dUTP diphosphatase: dut (MUN76_02655).
4. dUMP => dTMP. dUMP + 5,10-Methylenetetrahydrofolate <=> Dihydrofolate + dTMP (R02101, EC 2.1.1.45). Catalysed by thymidylate synthase: MUN76_00505.
5. dTMP => dTDP. ATP + dTMP <=> ADP + dTDP (R02094, EC 2.7.4.9). Catalysed by dTMP kinase: tmk (MUN76_06935).
6. dTDP <=> dTTP. ATP + dTDP <=> ADP + dTTP (R02093, EC 2.7.4.6). Catalysed by nucleoside-diphosphate kinase: ndk.

## Reaction sequence 2
1. UMP <=> UDP. ATP + UMP <=> ADP + UDP (R00158, EC 2.7.4.22). Catalysed by uridylate kinase: pyrH (MUN76_01380).
2. UDP <=> UTP. ATP + UDP <=> ADP + UTP (R00156, EC 2.7.4.6). Catalysed by nucleoside-diphosphate kinase: ndk.
3. UTP => CTP. ATP + UTP + Ammonia <=> ADP + Orthophosphate + CTP (R00571, EC 6.3.4.2). Catalysed by CTP synthase: MUN76_06240. Alternatively: ATP + UTP + L-Glutamine + H2O <=> ADP + Orthophosphate + CTP + L-Glutamate (R00573, EC 6.3.4.2). Catalysed by CTP synthase: MUN76_06240.
4. CTP <=> CDP. ATP + CDP <=> ADP + CTP (R00570, EC 2.7.4.6). Catalysed by nucleoside-diphosphate kinase: ndk.

## Reaction sequence 3
1. ADP => dADP. dADP + Thioredoxin disulfide + H2O <=> Thioredoxin + ADP (R02017, EC 1.17.4.1). Catalysed by ribonucleoside-diphosphate reductase alpha chain: nrdE; ribonucleoside-diphosphate reductase beta chain: nrdF.
2. dADP => dATP. ATP + dADP <=> ADP + dATP (R01137, EC 2.7.4.6). Catalysed by nucleoside-diphosphate kinase: ndk.
3. New starting compound: GDP => dGDP. dGDP + Thioredoxin disulfide + H2O <=> GDP + Thioredoxin (R02019, EC 1.17.4.1). Catalysed by ribonucleoside-diphosphate reductase alpha chain: nrdE; ribonucleoside-diphosphate reductase beta chain: nrdF.
4. dGDP => dGTP. ATP + dGDP <=> ADP + dGTP (R01857, EC 2.7.4.6). Catalysed by nucleoside-diphosphate kinase: ndk.
5. New starting compound: CDP => dCDP. dCDP + Thioredoxin disulfide + H2O <=> Thioredoxin + CDP (R02024, EC 1.17.4.1). Catalysed by ribonucleoside-diphosphate reductase alpha chain: nrdE; ribonucleoside-diphosphate reductase beta chain: nrdF.
6. dCDP <=> dCTP. ATP + dCDP <=> ADP + dCTP (R02326, EC 2.7.4.6). Catalysed by nucleoside-diphosphate kinase: ndk.
7. New starting compound: UDP => dUDP. Reaction R02018 (nrdE, nrdF), as in step 1 of reaction sequence 1.
8. dUDP <=> dUTP. Reaction R02331 (ndk), as in step 2 of reaction sequence 1.

## Reaction sequence 4
1. L-Glutamine => Carbamoyl phosphate. 2 ATP + L-Glutamine + HCO3- + H2O <=> 2 ADP + Orthophosphate + L-Glutamate + Carbamoyl phosphate (R00575, EC 6.3.5.5). Catalysed by carbamoyl-phosphate synthase large subunit: carB (MUN76_02245); carbamoyl-phosphate synthase small subunit: carA (MUN76_02240).
2. Carbamoyl phosphate => N-Carbamoyl-L-aspartate. Carbamoyl phosphate + L-Aspartate <=> Orthophosphate + N-Carbamoyl-L-aspartate (R01397, EC 2.1.3.2). Catalysed by aspartate carbamoyltransferase catalytic subunit: MUN76_02225.
3. N-Carbamoyl-L-aspartate <=> (S)-Dihydroorotate. (S)-Dihydroorotate + H2O <=> N-Carbamoyl-L-aspartate (R01993, EC 3.5.2.3). Catalysed by dihydroorotase: MUN76_02230.
4. (S)-Dihydroorotate <=> Orotate. (S)-Dihydroorotate + Quinone <=> Orotate + Hydroquinone (R01868, EC 1.3.5.2). Catalysed by dihydroorotate dehydrogenase: MUN76_03195.
5. Orotate + 5-Phospho-alpha-D-ribose 1-diphosphate <=> Orotidine 5'-phosphate. Orotidine 5'-phosphate + Diphosphate <=> Orotate + 5-Phospho-alpha-D-ribose 1-diphosphate (R01870, EC 2.4.2.10). Catalysed by orotate phosphoribosyltransferase: pyrE (MUN76_07670).
6. Orotidine 5'-phosphate => UMP. Orotidine 5'-phosphate <=> UMP + CO2 (R00965, EC 4.1.1.23). Catalysed by orotidine-5'-phosphate decarboxylase: pyrF (MUN76_02250).

## Further reactions
3-Ureidopropionate => beta-Alanine. 3-Ureidopropionate + H2O <=> beta-Alanine + CO2 + Ammonia (R00905, EC 3.5.1.6). Catalysed by beta-ureidopropionase / N-carbamoyl-L-amino-acid hydrolase: MUN76_10865, MUN76_11895.
(R)-3-Ureidoisobutyrate => (R)-3-Amino-2-methylpropanoate. (R)-3-Ureidoisobutyrate + H2O <=> (R)-3-Amino-2-methylpropanoate + CO2 + Ammonia (R04666, EC 3.5.1.6). Catalysed by beta-ureidopropionase / N-carbamoyl-L-amino-acid hydrolase: MUN76_10865, MUN76_11895.
Uracil => UMP. UMP + Diphosphate <=> Uracil + 5-Phospho-alpha-D-ribose 1-diphosphate (R00966, EC 2.4.2.9). Catalysed by uracil phosphoribosyltransferase: upp (MUN76_07960); pyrimidine operon attenuation protein / uracil phosphoribosyltransferase: pyrR (MUN76_02220).
UMP => Uridine. UMP + H2O <=> Uridine + Orthophosphate (R00963, EC 3.1.3.5). Catalysed by 5'-nucleotidase: MUN76_07620.
Uridine <=> Uracil. Uridine + Orthophosphate <=> Uracil + alpha-D-Ribose 1-phosphate (R01876, EC 2.4.2.3). Catalysed by uridine phosphorylase: MUN76_06515.
dUMP => dUDP. ATP + dUMP <=> ADP + dUDP (R02098, EC 2.7.4.9). Catalysed by dTMP kinase: tmk.
dUMP => Deoxyuridine. dUMP + H2O <=> Deoxyuridine + Orthophosphate (R02102, EC 3.1.3.5). Catalysed by 5'-nucleotidase: MUN76_07620.
Deoxyuridine <=> Uracil. Deoxyuridine + Orthophosphate <=> Uracil + 2-Deoxy-D-ribose 1-phosphate (R02484, EC 2.4.2.3, 2.4.2.4). Catalysed by uridine phosphorylase: MUN76_06515; thymidine phosphorylase: MUN76_12285.
dTMP => Thymidine. dTMP + H2O <=> Thymidine + Orthophosphate (R01569, EC 3.1.3.5). Catalysed by 5'-nucleotidase: MUN76_07620.
Thymidine <=> Thymine + 2-Deoxy-D-ribose 1-phosphate. Thymidine + Orthophosphate <=> Thymine + 2-Deoxy-D-ribose 1-phosphate (R01570, EC 2.4.2.4). Catalysed by thymidine phosphorylase: MUN76_12285.
dTTP => dTMP. dTTP + H2O <=> dTMP + Diphosphate (R11323, EC 3.6.1.-). Catalysed by nucleoside triphosphate pyrophosphatase: MUN76_12560.
UTP => UMP. UTP + H2O <=> UMP + Diphosphate (R00662, EC 3.6.1.-). Catalysed by nucleoside triphosphate pyrophosphatase: MUN76_12560.
CTP => CMP. CTP + H2O <=> CMP + Diphosphate (R00515, EC 3.6.1.-). Catalysed by nucleoside triphosphate pyrophosphatase: MUN76_12560.
CMP => Cytidine. CMP + H2O <=> Cytidine + Orthophosphate (R00511, EC 3.1.3.5). Catalysed by 5'-nucleotidase: MUN76_07620.
CMP <=> CDP. ATP + CMP <=> ADP + CDP (R00512, EC 2.7.4.25). Catalysed by CMP/dCMP kinase: cmk (MUN76_06185).
dCMP => Deoxycytidine. dCMP + H2O <=> Deoxycytidine + Orthophosphate (R01664, EC 3.1.3.5). Catalysed by 5'-nucleotidase: MUN76_07620.
dCMP <=> dCDP. ATP + dCMP <=> ADP + dCDP (R01665, EC 2.7.4.25). Catalysed by CMP/dCMP kinase: cmk.
2'-Deoxy-5-hydroxymethylcytidine-5'-diphosphate => 2'-Deoxy-5-hydroxymethylcytidine-5'-triphosphate. 2'-Deoxy-5-hydroxymethylcytidine-5'-diphosphate + ATP <=> 2'-Deoxy-5-hydroxymethylcytidine-5'-triphosphate + ADP (R00139, EC 2.7.4.6). Catalysed by nucleoside-diphosphate kinase: ndk.
Deoxycytidine => Deoxyuridine. Deoxycytidine + H2O <=> Deoxyuridine + Ammonia (R02485, EC 3.5.4.5). Catalysed by cytidine deaminase: MUN76_11685.
dCTP => dUTP. dCTP + H2O <=> dUTP + Ammonia (R02325, EC 3.5.4.13). Catalysed by dCTP deaminase: dcd (MUN76_09285).
Cytidine => Uridine. Cytidine + H2O <=> Uridine + Ammonia (R01878, EC 3.5.4.5). Catalysed by cytidine deaminase: MUN76_11685.

This pathway is Pyrimidine metabolism - Leucobacter rhizosphaerae.
KEGG pathway lrp00240
Class: Metabolism > Nucleotide metabolism

## Modules complete in this genome
Pyrimidine ribonucleotide biosynthesis, UMP => UDP/UTP,CDP/CTP (M00052)
Deoxyribonucleotide biosynthesis, ADP/GDP/CDP/UDP => dATP/dGTP/dCTP/dUTP (M00053)
Pyrimidine deoxyribonucleotide biosynthesis, UDP => dTTP (M00938)
